# alpha-Linolenic acid metabolism - Brevibacillus sp. 7WMA2
KEGG pathway brw00592
Organism: Brevibacillus sp. 7WMA2 (Prokaryotes > Bacteria > Bacilli > Brevibacillus)
Genes are placed on KEGG's reference pathway by orthology. The organism may not use every step.
Class: Metabolism > Lipid metabolism

## Reactions
  3-Oxo-OPC8-CoA => OPC6-CoA. OPC6-CoA + Acetyl-CoA <=> CoA + 3-Oxo-OPC8-CoA (R07891, EC 2.3.1.16). Catalysed by acetyl-CoA acyltransferase: GOP56_13535.
  3-Oxo-OPC6-CoA => OPC4-CoA. OPC4-CoA + Acetyl-CoA <=> CoA + 3-Oxo-OPC6-CoA (R07895, EC 2.3.1.16). Catalysed by acetyl-CoA acyltransferase: GOP56_13535.
  3-Oxo-OPC4-CoA => (+)-7-Isojasmonic acid CoA. (+)-7-Isojasmonic acid CoA + Acetyl-CoA <=> CoA + 3-Oxo-OPC4-CoA (R07899, EC 2.3.1.16). Catalysed by acetyl-CoA acyltransferase: GOP56_13535.

## Compounds on the reference map, across all species
Phosphatidylcholine; (9S,13S,15Z)-12-Oxophyto-10,15-dienoate; (9Z,15Z)-(13S)-12,13-Epoxyoctadeca-9,11,15-trienoic acid; (9S,13S,15Z)-12-Oxo-10,11-dihydrophyto-15-enoate; 13(S)-HPOT; (9Z,12Z,15Z)-Octadecatrienoic acid; (-)-Jasmonic acid; 3-Hexenol; Methyl jasmonate; Stearidonic acid; Traumatic acid; Traumatin; 3-Hexenal; 12-Oxo-9(Z)-dodecenoic acid; 13(S)-HOT; (+)-7-Isojasmonic acid; (+)-7-Isomethyljasmonate; Etherolenic acid; Colnelenic acid; 9(S)-HPOT; 9-Oxononanoic acid; 3,6-Nonadienal; 9,10-EOT; 10-OPDA; 9(S)-HOT; OPC8-CoA; trans-2-Enoyl-OPC8-CoA; 3-Oxo-OPC8-CoA; OPC6-CoA; trans-2-Enoyl-OPC6-CoA; 3-Oxo-OPC6-CoA; OPC4-CoA; trans-2-Enoyl-OPC4-CoA; 3-Oxo-OPC4-CoA; (+)-7-Isojasmonic acid CoA; 2(R)-HPOT; 2(R)-HOT; Heptadecatrienal; Norlinolenic acid; Volicitin; 17-Hydroxylinolenic acid; (3Z)-Hex-3-en-1-yl acetate; 9-Hydroxy-12-oxo-10(E),15(Z)-octadecadienoic acid; 9-Hydroxy-12-oxo-15(Z)-octadecenoic acid
